A KEGG organism pathway
Organism: Streptomyces sp. NL15-2K (Prokaryotes > Bacteria > Actinomycetota > Streptomyces)
Genes are placed on KEGG's reference pathway by orthology. The organism may not use every step.

## Genes
- rpoB (Q4V64_31125): DNA-directed RNA polymerase subunit beta [K03043; EC 2.7.7.6]
- Q4V64_31130: DNA-directed RNA polymerase subunit beta' [K03046; EC 2.7.7.6]
- Q4V64_08170: DNA-directed RNA polymerase subunit alpha [K03040; EC 2.7.7.6]
- Q4V64_31340: DNA-directed RNA polymerase subunit alpha [K03040; EC 2.7.7.6]
- Q4V64_35760: DNA-directed RNA polymerase subunit alpha [K03040; EC 2.7.7.6]
- rpoZ (Q4V64_09065): DNA-directed RNA polymerase subunit omega [K03060; EC 2.7.7.6]

This pathway is RNA polymerase - Streptomyces sp. NL15-2K.
KEGG pathway kbu03020
Class: Genetic Information Processing > Transcription
